One subsystem of AGORA2 Enterococcus faecalis ERR1204025, a genome-scale metabolic model of Enterococcus faecalis ERR1204025, version 2.01: 24 reactions and 6 genes.

reaction | equation | compartment | EC | gene rule | PMID
Chorismate pyruvate lyase | chorismate → 4-hydroxybenzoate + Pyruvate | cytosol | 4.1.3.40 | - | -
Hydroxybenzoate octaprenyltransferase | 4-hydroxybenzoate + all-trans-Octaprenyl diphosphate → 3-Octaprenyl-4-hydroxybenzoate + Diphosphate | cytosol | 2.5.1.39 | - | -
Octaprenyl-hydroxybenzoate decarboxylase | 3-Octaprenyl-4-hydroxybenzoate + H+ → 2-Octaprenylphenol + CO2 | cytosol | 4.1.1.- | - | -
2-Octaprenylphenol hydroxylase (anaerobic) | 2-Octaprenylphenol + 2 ATP + 3 H2O + NAD+ → 2-Octaprenyl-6-hydroxyphenol + 2 ADP + 3 H+ + NADH + 2 phosphate | cytosol | - | - | -
2-octaprenyl-6-hydroxyphenol methylase | 2-Octaprenyl-6-hydroxyphenol + S-Adenosyl-L-methionine → 2-Octaprenyl-6-methoxyphenol + S-Adenosyl-L-homocysteine + H+ | cytosol | 2.1.1.222, 2.1.1.64 | - | -
2-octaprenyl-6-methoxyphenol hydroxylase (anaerobic) | 2-Octaprenyl-6-methoxyphenol + 2 ATP + 3 H2O + NAD+ → 2-Octaprenyl-6-methoxy-1,4-benzoquinol + 2 ADP + 3 H+ + NADH + 2 phosphate | cytosol | 1.14.13.- | - | -
2-Octaprenyl-6-methoxy-benzoquinol methylase | 2-Octaprenyl-6-methoxy-1,4-benzoquinol + S-Adenosyl-L-methionine → 2-Octaprenyl-3-methyl-6-methoxy- 1,4-benzoquinol + S-Adenosyl-L-homocysteine + H+ | cytosol | 2.1.1.201 | - | -
2-Octaprenyl-3-methyl-6-methoxy-1,4-benzoquinol hydroxylase (anaerobic) | 2-Octaprenyl-3-methyl-6-methoxy- 1,4-benzoquinol + 2 ATP + 3 H2O + NAD+ → 2-Octaprenyl-3-methyl-5-hydroxy-6-methoxy-1,4-benzoquinol + 2 ADP + 3 H+ + NADH + 2 phosphate | cytosol | 1.14.13.- | - | -
3-Dimethylubiquinonol 3-methyltransferase | 2-Octaprenyl-3-methyl-5-hydroxy-6-methoxy-1,4-benzoquinol + S-Adenosyl-L-methionine → S-Adenosyl-L-homocysteine + H+ + Ubiquinol-8 | cytosol | 2.1.1.64 | - | -
S-adenosylmethione,2-demthylmenaquinone methyltransferase (menaquinone 7) | S-Adenosyl-L-homocysteine + Menaquinol 7 + NADP+ → 2-Demethylmenaquinone 7 + S-Adenosyl-L-methionine + NADPH | cytosol | - | - | -
1,4-dihydroxy-2-naphthoate polyprenyltransferase | 2-Demethylmenaquinone 7 + CO2 + NADH + Diphosphate → 1,4-Dihydroxy-2-naphthoate + all-trans-Heptaprenyl diphosphate + NAD+ | cytosol | 2.5.1.74 | - | -
1,4-dihydroxy-2-naphthoate octaprenyltransferase | 1,4-Dihydroxy-2-naphthoate + all-trans-Octaprenyl diphosphate → 2-Demethylmenaquinone 8 + CO2 + H+ + Diphosphate | cytosol | - | - | -
S-adenosylmethione:2-demthylmenaquinone methyltransferase (menaquinone 8) | 2-Demethylmenaquinone 8 + S-Adenosyl-L-methionine ⇌ S-Adenosyl-L-homocysteine + H+ + Menaquinone 8 | cytosol | - | - | -
1,4-dihydroxy-2-naphthoate octaprenyltransferase | 1,4-Dihydroxy-2-naphthoate + H+ + all-trans-Octaprenyl diphosphate → 2-Demethylmenaquinol 8 + CO2 + Diphosphate | cytosol | 2.5.1.74 | - | -
S-adenosylmethione:2-demthylmenaquinole methyltransferase (menaquinone 8) | 2-Demethylmenaquinol 8 + S-Adenosyl-L-methionine → S-Adenosyl-L-homocysteine + H+ + Menaquinol 8 | cytosol | 2.1.1.163 | - | -
2 succinyl 6 hydroxy 2 4 cyclohexadiene 1 carboxylate synthase | 2-Oxoglutarate + H+ + Isochorismate ⇌ 2-Succinyl-6-hydroxy-2,4-cyclohexadiene-1-carboxylate + CO2 + Pyruvate | cytosol | 4.2.99.20, 2.2.1.9 | - | -
O-succinylbenzoate-CoA synthase | 2-Succinyl-6-hydroxy-2,4-cyclohexadiene-1-carboxylate → H2O + o-Succinylbenzoate | cytosol | 4.2.1.- | ERR1204025.contigs.RAST.CDS.1241 | -
o-succinylbenzoate-CoA ligase | ATP + CoA + o-Succinylbenzoate → AMP + Diphosphate + O-Succinylbenzoyl-CoA | cytosol | 6.2.1.26 | ERR1204025.contigs.RAST.CDS.1237 | -
1,4-dihydroxy-2-naphthoyl-CoA synthase | H+ + O-Succinylbenzoyl-CoA → 1,4-Dihydroxy-2-naphthoyl-CoA + H2O | cytosol | - | ERR1204025.contigs.RAST.CDS.1236 | -
1,4-dihydroxy-2-naphthoyl-CoA hydrolase | 1,4-Dihydroxy-2-naphthoyl-CoA + H2O → CoA + 1,4-Dihydroxy-2-naphthoate + H+ | cytosol | - | - | -
naphthoate synthase | O-Succinylbenzoyl-CoA → CoA + 1,4-Dihydroxy-2-naphthoate | cytosol | 4.1.3.36 | ERR1204025.contigs.RAST.CDS.1236 | -
isochorismate synthase | chorismate ⇌ Isochorismate | cytosol | 5.4.99.6 | ERR1204025.contigs.RAST.CDS.1238 or ERR1204025.contigs.RAST.CDS.1238 | -
2-succinyl-5-enolpyruvyl-6-hydroxy-3-cyclohexene-1-carboxylic-acid synthase | 2-Oxoglutarate + H+ + Isochorismate → 2-Succinyl-5-enolpyruvyl-6-hydroxy-3-cyclohexene-1-carboxylate + CO2 | cytosol | 2.2.1.9 | ERR1204025.contigs.RAST.CDS.1239 | -
2-succinyl-6-hydroxy-2,4-cyclohexadiene-1-carboxylate synthase | 2-Succinyl-5-enolpyruvyl-6-hydroxy-3-cyclohexene-1-carboxylate → 2-Succinyl-6-hydroxy-2,4-cyclohexadiene-1-carboxylate + Pyruvate | cytosol | 4.2.99.20 | ERR1204025.contigs.RAST.CDS.1240 | -

Subsystem: Ubiquinone and other terpenoid-quinone biosynthesis